MapMan bin: Protein biosynthesis > ribosome biogenesis > small ribosomal subunit (SSU) > SSU proteome > component RPS17
Species: Setaria italica
Database: MapMan bin assignment (PLAZA 5.0)
Identifier: 17.1.3.1.19
Parent bin: Protein biosynthesis > ribosome biogenesis > small ribosomal subunit (SSU) > SSU proteome

Genes assigned to this bin (2):
- Seita.9G218400
- Seita.9G497100
